Organism: Lotus japonicus
Source: MapMan bin assignment (MapMan store resource 543)

Genes assigned to this bin (4):
lotjagi1g1v0748000, lotjagi4g1v0335400, lotjagi5g1v0229100, lotjagi6g1v0256700

MapMan bin: Vesicle trafficking > anterograde trafficking > Coat protein II (COPII) coatomer machinery > coat protein recruiting > small GTPase (Sar1)
Identifier: 22.1.1.2.1
Parent bin: Vesicle trafficking > anterograde trafficking > Coat protein II (COPII) coatomer machinery > coat protein recruiting
